MapMan bin: Photosynthesis > photophosphorylation > chlororespiration > non-heme diiron quinol oxidase (PTOX)
Species: Sorghum bicolor
Database: MapMan bin assignment (PLAZA 5.0)
Identifier: 1.1.8.2
Parent bin: Photosynthesis > photophosphorylation > chlororespiration

Genes assigned to this bin (2):
- LOC110436369 (ubiquinol oxidase 4, chloroplastic/chromoplastic-like)
- LOC8070294 (ubiquinol oxidase 4, chloroplastic/chromoplastic)
